Target: Neto2
Organism: Rattus norvegicus (translated from human by orthology)
Evidence: text mining, prediction, high-throughput screens or automatic expansion of pathway diagrams; not curated as such by hand
Identifier: C6K2K4
Protein name: Neuropilin and tolloid-like protein 2

Text-mined or predicted regulation:
Transcription factors without a cited paper, each regulates transcription of Neto2: A0A8I5ZMQ8 [ENCODE-proximal, PAZAR, DoRothEA confidence D]; E2f4, Egr1, Ets1, Foxp1, Gata2, Gata3, Hnf4a, Mitf, Runx1, Spi1, Tfap2c, Zfp263 [PAZAR, DoRothEA confidence D]; E2f6, Rad21 [ENCODE-proximal]; Lef1 [ARACNe-GTEx, ReMap, DoRothEA confidence C]